GDP-L-fucose biosynthesis via de novo pathway in Trabulsiella guamensis ATCC 49490

Class: Nucleotide-sugar biosynthesis. Proteins placed by automatic annotation (unreviewed entries).

Sub-pathway: GDP-L-fucose from GDP-alpha-D-mannose
Step 2 of 2: GDP-L-fucose synthase (EC 1.1.1.271). Genes: fcl (GTGU_04514, A0A084ZLB9)
  GDP-beta-L-fucose + NADP(+) = GDP-4-dehydro-alpha-D-rhamnose + NADPH + H(+) [RHEA:18885]
